Clusters of the STRING functional association network
Organism: Massilia sp. KIM
Each line gives the genes, then the name.

OON61956.1 (Glyoxalase); OON64595.1 (Hypothetical protein); OON62544.1 (Hypothetical protein); OON62944.1 (MarR family transcriptional regulator); gloB (Hydroxyacylglutathione hydrolase); OON63716.1 (MBL fold metallo-hydrolase); OON64067.1 (Flavin reductase); OON64068.1 (Hypothetical protein); OON60403.1 (Zinc/iron-chelating domain-containing protein); OON60404.1 (Short-chain dehydrogenase); OON60405.1 (TetR family transcriptional regulator); OON60406.1 (protein-L-isoaspartate O-methyltransferase); OON60407.1 (Sulfurtransferase); OON60410.1 (Lactoylglutathione lyase); OON60854.1 (Hypothetical protein); OON59702.1 (Hypothetical protein); OON60081.1 (Subclass B3 metallo-beta-lactamase); OON59994.1 (Hypothetical protein); OON59260.1 (MBL fold metallo-hydrolase); OON59446.1 (DUF1289 domain-containing protein); OON59447.1 (MBL fold metallo-hydrolase) -> Mixed, incl. Metallo-beta-lactamase superfamily, and Peptidase M15
OON64595.1 (Hypothetical protein); OON62544.1 (Hypothetical protein); gloB (Hydroxyacylglutathione hydrolase); OON63716.1 (MBL fold metallo-hydrolase); OON60410.1 (Lactoylglutathione lyase); OON60854.1 (Hypothetical protein); OON59702.1 (Hypothetical protein); OON60081.1 (Subclass B3 metallo-beta-lactamase); OON59994.1 (Hypothetical protein); OON59260.1 (MBL fold metallo-hydrolase); OON59446.1 (DUF1289 domain-containing protein); OON59447.1 (MBL fold metallo-hydrolase) -> Mixed, incl. Metallo-beta-lactamase superfamily, and Peptidase M15
OON64595.1 (Hypothetical protein); gloB (Hydroxyacylglutathione hydrolase); OON60410.1 (Lactoylglutathione lyase); OON60081.1 (Subclass B3 metallo-beta-lactamase); OON59994.1 (Hypothetical protein); OON59260.1 (MBL fold metallo-hydrolase) -> Methylglyoxal catabolic process to lactate, and Metallo-beta-lactamase superfamily
OON60403.1 (Zinc/iron-chelating domain-containing protein); OON60404.1 (Short-chain dehydrogenase); OON60405.1 (TetR family transcriptional regulator); OON60406.1 (protein-L-isoaspartate O-methyltransferase); OON60407.1 (Sulfurtransferase) -> Mixed, incl. Alditol metabolic process, and Putative zinc- or iron-chelating domain
OON59701.1 (Hypothetical protein); OON59703.1 (Hypothetical protein); OON59704.1 (Hypothetical protein); OON59705.1 (Peptidase M20); OON59706.1 (Glucose dehydrogenase); OON59707.1 (Thioesterase) -> Mixed, incl. Oxidoreductase activity, acting on the CH-OH group of donors, quinone or similar compound as acceptor, and Thioesterase-like superfamily
dadA-2 (D-amino acid dehydrogenase small subunit); OON64764.1 (CTP pyrophosphohydrolase); OON64271.1 (AAA family ATPase); OON64274.1 (Hypothetical protein); OON64275.1 (Hypothetical protein); OON64276.1 (Glyoxalase) -> Mixed, incl. Ami_2, and NUDIX domain
OON62786.1 (Hypothetical protein); OON64706.1 (Activator of osmoprotectant transporter prop); murJ (Murein biosynthesis integral membrane protein MurJ); OON60323.1 (Arginine N-succinyltransferase); OON60324.1 (Arginine N-succinyltransferase); astD (Succinylglutamate-semialdehyde dehydrogenase); astB (N-succinylarginine dihydrolase); OON60326.1 (Glutamate dehydrogenase); astE (Succinylglutamate desuccinylase); OON60328.1 (Oxidoreductase); OON60329.1 (DUF2807 domain-containing protein); OON60394.1 (DUF3828 domain-containing protein); OON60395.1 (Deacylase); OON61088.1 (GAF domain-containing protein); OON59892.1 (Exopolysaccharide biosynthesis protein); OON59893.1 (Hypothetical protein); OON60084.1 (Arginine N-succinyltransferase); OON59894.1 (MFS transporter); OON59895.1 (Hypothetical protein); OON59896.1 (FAD-dependent oxidoreductase); OON59897.1 (Enamine deaminase RidA) -> Mixed, incl. Glutamine family amino acid catabolic process, and MlrC C-terminus
OON62786.1 (Hypothetical protein); murJ (Murein biosynthesis integral membrane protein MurJ); OON60323.1 (Arginine N-succinyltransferase); OON60324.1 (Arginine N-succinyltransferase); astD (Succinylglutamate-semialdehyde dehydrogenase); astB (N-succinylarginine dihydrolase); OON60326.1 (Glutamate dehydrogenase); astE (Succinylglutamate desuccinylase); OON60328.1 (Oxidoreductase); OON60329.1 (DUF2807 domain-containing protein) -> Glutamine family amino acid catabolic process, and NADPH dehydrogenase YqjM-like
OON60323.1 (Arginine N-succinyltransferase); OON60324.1 (Arginine N-succinyltransferase); astD (Succinylglutamate-semialdehyde dehydrogenase); astB (N-succinylarginine dihydrolase); astE (Succinylglutamate desuccinylase) -> Arginine catabolic process
pyrH (UMP kinase); frr (Ribosome recycling factor); OON62651.1 (Di-trans,poly-cis-decaprenylcistransferase); OON62652.1 (Phosphatidate cytidylyltransferase); dxr (1-deoxy-D-xylulose-5-phosphate reductoisomerase); OON62654.1 (RIP metalloprotease RseP) -> Mixed, incl. De novo CTP biosynthetic process, and CDP-diacylglycerol metabolic process
OON59893.1 (Hypothetical protein); OON60084.1 (Arginine N-succinyltransferase); OON59894.1 (MFS transporter); OON59895.1 (Hypothetical protein); OON59896.1 (FAD-dependent oxidoreductase) -> Mixed, incl. MlrC C-terminus, and Arginine N-succinyltransferase
OON62235.1 (Carbonate dehydratase); OON62378.1 (Gamma carbonic anhydrase family protein); OON62379.1 (Hypothetical protein); OON62380.1 (Hypothetical protein); OON62381.1 (Short-chain dehydrogenase); OON63358.1 (Sodium-independent anion transporter); OON63708.1 (Acid phosphatase); OON63709.1 (Hypothetical protein); OON63710.1 (Hypothetical protein); OON64326.1 (Tellurium resistance protein terZ); OON64327.1 (TIGR00266 family protein); OON64328.1 (Chemical-damaging agent resistance protein C); OON64329.1 (Hypothetical protein); OON64330.1 (LysR family transcriptional regulator); OON64331.1 (Hypothetical protein); OON64332.1 (Alpha/beta hydrolase); OON60420.1 (Hypothetical protein); OON60421.1 (Carbonate dehydratase); OON61265.1 (Nucleotide pyrophosphohydrolase); OON60574.1 (Phenylacetic acid degradation protein PaaY); OON61175.1 (Gamma carbonic anhydrase family protein); B0920_21745 (Hypothetical protein); OON59902.1 (Chemical-damaging agent resistance protein C); OON59903.1 (Hypothetical protein); OON59904.1 (Hypothetical protein); OON59905.1 (Hypothetical protein); OON59907.1 (ATP-binding protein) -> Mixed, incl. Nitrogen metabolism, and TerD domain
OON63708.1 (Acid phosphatase); OON63709.1 (Hypothetical protein); OON63710.1 (Hypothetical protein); OON64326.1 (Tellurium resistance protein terZ); OON64327.1 (TIGR00266 family protein); OON64328.1 (Chemical-damaging agent resistance protein C); OON64329.1 (Hypothetical protein); OON64330.1 (LysR family transcriptional regulator); OON64331.1 (Hypothetical protein); OON64332.1 (Alpha/beta hydrolase); B0920_21745 (Hypothetical protein); OON59902.1 (Chemical-damaging agent resistance protein C); OON59903.1 (Hypothetical protein); OON59904.1 (Hypothetical protein); OON59905.1 (Hypothetical protein); OON59907.1 (ATP-binding protein) -> Mixed, incl. TerD domain, and Protein of unknown function DUF475
OON64326.1 (Tellurium resistance protein terZ); OON64327.1 (TIGR00266 family protein); OON64328.1 (Chemical-damaging agent resistance protein C); OON64329.1 (Hypothetical protein); B0920_21745 (Hypothetical protein); OON59902.1 (Chemical-damaging agent resistance protein C); OON59903.1 (Hypothetical protein); OON59904.1 (Hypothetical protein); OON59905.1 (Hypothetical protein); OON59907.1 (ATP-binding protein) -> Mixed, incl. TerD domain, and Protein of unknown function DUF475
OON59902.1 (Chemical-damaging agent resistance protein C); OON59903.1 (Hypothetical protein); OON59904.1 (Hypothetical protein); OON59905.1 (Hypothetical protein); OON59907.1 (ATP-binding protein) -> Mixed, incl. HpcH/HpaI aldolase/citrate lyase family, and TerD domain
OON62235.1 (Carbonate dehydratase); OON62378.1 (Gamma carbonic anhydrase family protein); OON62379.1 (Hypothetical protein); OON62380.1 (Hypothetical protein); OON62381.1 (Short-chain dehydrogenase); OON63358.1 (Sodium-independent anion transporter); OON60420.1 (Hypothetical protein); OON60421.1 (Carbonate dehydratase); OON61265.1 (Nucleotide pyrophosphohydrolase); OON60574.1 (Phenylacetic acid degradation protein PaaY); OON61175.1 (Gamma carbonic anhydrase family protein) -> Mixed, incl. Carnitine metabolic process, and Carbonate dehydratase activity
OON62235.1 (Carbonate dehydratase); OON63358.1 (Sodium-independent anion transporter); OON60421.1 (Carbonate dehydratase); OON60574.1 (Phenylacetic acid degradation protein PaaY); OON61175.1 (Gamma carbonic anhydrase family protein) -> Carbonate dehydratase activity, and Carnitine metabolic process
OON62335.1 (Hypothetical protein); OON62680.1 (Exopolyphosphatase); ppk (Polyphosphate kinase 1); OON63325.1 (Serine/threonine protein kinase); OON63449.1 (Alkaline phosphatase); OON63453.1 (Phosphate transport system regulatory protein PhoU); pstB (Phosphate ABC transporter ATP-binding protein); OON63455.1 (Phosphate ABC transporter, permease protein PstA); OON63456.1 (Phosphate ABC transporter permease subunit PstC); OON63457.1 (Phosphate ABC transporter substrate-binding protein PstS); OON63474.1 (Hypothetical protein); OON64697.1 (X-Pro dipeptidyl-peptidase); OON63475.1 (Hypothetical protein); OON63476.1 (Hypothetical protein); OON63477.1 (Hypothetical protein); OON63478.1 (Hypothetical protein); OON63479.1 (Hypothetical protein); OON63480.1 (Derived by automated computational analysis using gene prediction meth); OON63481.1 (Hypothetical protein); OON63482.1 (L-histidine N(alpha)-methyltransferase); OON63483.1 (Putative selenate ABC transporter substrate-binding protein); phnC (Phosphonate ABC transporter); OON63485.1 (ABC transporter permease); OON63486.1 (Phosphonate ABC transporter, permease protein PhnE); OON63488.1 (Hypothetical protein); OON63589.1 (Hypothetical protein); OON63590.1 (Hypothetical protein); OON63591.1 (NADP-dependent oxidoreductase); OON63592.1 (Hypothetical protein); OON64707.1 (Hypothetical protein); OON63593.1 (Metal-dependent hydrolase); OON63594.1 (Hypothetical protein); OON63595.1 (Phosphate ABC transporter substrate-binding protein); secA (Preprotein translocase subunit SecA); OON64320.1 (Phosphate ABC transporter substrate-binding protein PstS); OON64462.1 (Class II glutamine amidotransferase); OON60282.1 (Alkaline phosphatase); OON60283.1 (acyl-CoA thioesterase); OON61268.1 (Methyltransferase); OON60604.1 (Alkaline phosphatase); OON60605.1 (Alkaline phosphatase); OON61254.1 (Phosphate transport regulator); OON61255.1 (Anion permease); OON59914.1 (Sulfatase domain-containing protein); secB (Protein-export chaperone SecB); OON59571.1 (Hypothetical protein) -> Mixed, incl. Phosphate ion transport, and Folate biosynthesis
OON62335.1 (Hypothetical protein); OON62680.1 (Exopolyphosphatase); ppk (Polyphosphate kinase 1); OON63325.1 (Serine/threonine protein kinase); OON63449.1 (Alkaline phosphatase); OON63453.1 (Phosphate transport system regulatory protein PhoU); pstB (Phosphate ABC transporter ATP-binding protein); OON63455.1 (Phosphate ABC transporter, permease protein PstA); OON63456.1 (Phosphate ABC transporter permease subunit PstC); OON63457.1 (Phosphate ABC transporter substrate-binding protein PstS); OON63474.1 (Hypothetical protein); OON64697.1 (X-Pro dipeptidyl-peptidase); OON63475.1 (Hypothetical protein); OON63476.1 (Hypothetical protein); OON63477.1 (Hypothetical protein); OON63478.1 (Hypothetical protein); OON63479.1 (Hypothetical protein); OON63480.1 (Derived by automated computational analysis using gene prediction meth); OON63481.1 (Hypothetical protein); OON63482.1 (L-histidine N(alpha)-methyltransferase); OON63483.1 (Putative selenate ABC transporter substrate-binding protein); phnC (Phosphonate ABC transporter); OON63485.1 (ABC transporter permease); OON63486.1 (Phosphonate ABC transporter, permease protein PhnE); OON63488.1 (Hypothetical protein); secA (Preprotein translocase subunit SecA); OON64320.1 (Phosphate ABC transporter substrate-binding protein PstS); OON64462.1 (Class II glutamine amidotransferase); OON60282.1 (Alkaline phosphatase); OON60283.1 (acyl-CoA thioesterase); OON61268.1 (Methyltransferase); OON60604.1 (Alkaline phosphatase); OON60605.1 (Alkaline phosphatase); OON61254.1 (Phosphate transport regulator); OON61255.1 (Anion permease); OON59914.1 (Sulfatase domain-containing protein); secB (Protein-export chaperone SecB); OON59571.1 (Hypothetical protein) -> Mixed, incl. Phosphate ion transport, and Folate biosynthesis
OON62335.1 (Hypothetical protein); OON62680.1 (Exopolyphosphatase); ppk (Polyphosphate kinase 1); OON63449.1 (Alkaline phosphatase); OON63453.1 (Phosphate transport system regulatory protein PhoU); pstB (Phosphate ABC transporter ATP-binding protein); OON63455.1 (Phosphate ABC transporter, permease protein PstA); OON63456.1 (Phosphate ABC transporter permease subunit PstC); OON63457.1 (Phosphate ABC transporter substrate-binding protein PstS); OON63483.1 (Putative selenate ABC transporter substrate-binding protein); phnC (Phosphonate ABC transporter); OON63485.1 (ABC transporter permease); OON63486.1 (Phosphonate ABC transporter, permease protein PhnE); secA (Preprotein translocase subunit SecA); OON64320.1 (Phosphate ABC transporter substrate-binding protein PstS); OON60282.1 (Alkaline phosphatase); OON60283.1 (acyl-CoA thioesterase); OON60604.1 (Alkaline phosphatase); OON60605.1 (Alkaline phosphatase); OON61254.1 (Phosphate transport regulator); OON61255.1 (Anion permease); secB (Protein-export chaperone SecB); OON59571.1 (Hypothetical protein) -> Mixed, incl. Phosphate ion transport, and PhoD-like phosphatase
OON63453.1 (Phosphate transport system regulatory protein PhoU); pstB (Phosphate ABC transporter ATP-binding protein); OON63455.1 (Phosphate ABC transporter, permease protein PstA); OON63456.1 (Phosphate ABC transporter permease subunit PstC); OON63457.1 (Phosphate ABC transporter substrate-binding protein PstS); OON63483.1 (Putative selenate ABC transporter substrate-binding protein); phnC (Phosphonate ABC transporter); OON63485.1 (ABC transporter permease); OON63486.1 (Phosphonate ABC transporter, permease protein PhnE); OON64320.1 (Phosphate ABC transporter substrate-binding protein PstS) -> Phosphate transport, and Organic phosphonate transport
OON63453.1 (Phosphate transport system regulatory protein PhoU); pstB (Phosphate ABC transporter ATP-binding protein); OON63455.1 (Phosphate ABC transporter, permease protein PstA); OON63456.1 (Phosphate ABC transporter permease subunit PstC); OON63457.1 (Phosphate ABC transporter substrate-binding protein PstS) -> Phosphate transport
OON63449.1 (Alkaline phosphatase); secA (Preprotein translocase subunit SecA); OON60604.1 (Alkaline phosphatase); OON60605.1 (Alkaline phosphatase); secB (Protein-export chaperone SecB) -> Alkaline phosphatase, and SEC-C motif
ligA (DNA ligase (NAD(+)) LigA); def (Peptide deformylase); OON64606.1 (Hypothetical protein); def-2 (Peptide deformylase); fmt (methionyl-tRNA formyltransferase); priA (Primosomal protein N) -> Mixed, incl. Peptide deformylase, and Formyl transferase-like, C-terminal domain superfamily
OON63325.1 (Serine/threonine protein kinase); OON63474.1 (Hypothetical protein); OON64697.1 (X-Pro dipeptidyl-peptidase); OON63475.1 (Hypothetical protein); OON63476.1 (Hypothetical protein); OON63477.1 (Hypothetical protein); OON63478.1 (Hypothetical protein); OON63479.1 (Hypothetical protein); OON63480.1 (Derived by automated computational analysis using gene prediction meth); OON63481.1 (Hypothetical protein); OON63482.1 (L-histidine N(alpha)-methyltransferase); OON64462.1 (Class II glutamine amidotransferase); OON61268.1 (Methyltransferase); OON59914.1 (Sulfatase domain-containing protein) -> Mixed, incl. C-type lectin fold, and Protein of unknown function DUF2589
OON63325.1 (Serine/threonine protein kinase); OON63480.1 (Derived by automated computational analysis using gene prediction meth); OON63481.1 (Hypothetical protein); OON63482.1 (L-histidine N(alpha)-methyltransferase); OON64462.1 (Class II glutamine amidotransferase); OON61268.1 (Methyltransferase); OON59914.1 (Sulfatase domain-containing protein) -> Mixed, incl. C-type lectin fold, and Phosphoethanolamine transferase
OON63475.1 (Hypothetical protein); OON63476.1 (Hypothetical protein); OON63477.1 (Hypothetical protein); OON63478.1 (Hypothetical protein); OON63479.1 (Hypothetical protein) -> Protein of unknown function DUF2589, and Glycoside hydrolase superfamily
OON63589.1 (Hypothetical protein); OON63590.1 (Hypothetical protein); OON63591.1 (NADP-dependent oxidoreductase); OON63592.1 (Hypothetical protein); OON64707.1 (Hypothetical protein); OON63593.1 (Metal-dependent hydrolase); OON63594.1 (Hypothetical protein); OON63595.1 (Phosphate ABC transporter substrate-binding protein) -> Mixed, incl. Copper chaperone PCuAC, and Oxidoreductase, N-terminal domain
OON60385.1 (Hypothetical protein); OON60387.1 (Hypothetical protein); OON60388.1 (Putative DNA modification/repair radical SAM protein); OON60389.1 (uracil-DNA glycosylase); OON60454.1 (Hypothetical protein); OON60455.1 (Helix-turn-helix-type transcriptional regulator); OON61286.1 (Deoxyribodipyrimidine photolyase); OON61222.1 (DNA ligase-associated DEXH box helicase); OON61223.1 (ATP-dependent DNA ligase); OON61224.1 (DNA ligase-associated DEXH box helicase); OON61225.1 (DEAD/DEAH box helicase); OON61226.1 (Hypothetical protein); OON59662.1 (Cryptochrome/photolyase family protein); OON59663.1 (Short-chain dehydrogenase); OON60074.1 (Hypothetical protein); OON59686.1 (Hypothetical protein); OON60087.1 (Hypothetical protein) -> Mixed, incl. FAS1 domain, and Cryptochrome/DNA photolyase, FAD-binding domain-like superfamily
OON61222.1 (DNA ligase-associated DEXH box helicase); OON61223.1 (ATP-dependent DNA ligase); OON61224.1 (DNA ligase-associated DEXH box helicase); OON61225.1 (DEAD/DEAH box helicase); OON61226.1 (Hypothetical protein) -> Mixed, incl. DNA ligase (ATP) activity, and Glycine zipper 2TM domain
OON60454.1 (Hypothetical protein); OON60455.1 (Helix-turn-helix-type transcriptional regulator); OON61286.1 (Deoxyribodipyrimidine photolyase); OON59662.1 (Cryptochrome/photolyase family protein); OON59663.1 (Short-chain dehydrogenase); OON60074.1 (Hypothetical protein); OON59686.1 (Hypothetical protein); OON60087.1 (Hypothetical protein) -> Mixed, incl. FAS1 domain, and Cryptochrome/DNA photolyase, FAD-binding domain-like superfamily
OON62100.1 (SIMPL domain-containing protein); OON62123.1 (DUF2807 domain-containing protein); OON62156.1 (Hypothetical protein); OON62160.1 (Hypothetical protein); OON64554.1 (Trypsin); OON64564.1 (Hypothetical protein); OON62264.1 (Pilus assembly protein PilZ); OON62411.1 (Hypothetical protein); OON62543.1 (GNAT family N-acetyltransferase); OON62615.1 (Hypothetical protein); OON62635.1 (Metallophosphatase); OON62737.1 (Transcription factor); OON63067.1 (Methyltransferase type 12); OON63110.1 (Hypothetical protein); OON63111.1 (DUF2807 domain-containing protein); OON63112.1 (Hypothetical protein); OON63326.1 (Hypothetical protein); OON63433.1 (Hypothetical protein); OON63699.1 (Hypothetical protein); OON63711.1 (Hypothetical protein); OON63798.1 (PEP-CTERM sorting domain-containing protein); OON63845.1 (MFS transporter); OON64172.1 (Hypothetical protein); OON64248.1 (Phospholipase); OON60279.1 (Aminopeptidase); OON60372.1 (Hypothetical protein); OON60373.1 (Hypothetical protein); OON60458.1 (Hypothetical protein); OON60473.1 (Esterase); OON60663.1 (Histidinol phosphate phosphatase); OON60711.1 (Endonuclease/exonuclease/phosphatase); OON61296.1 (Hypothetical protein); OON60841.1 (Hypothetical protein); OON60952.1 (Peptidase M48); OON59723.1 (Hypothetical protein); OON59724.1 (Hypothetical protein); OON59725.1 (Hypothetical protein); OON59727.1 (Chromosome segregation protein SMC); OON59728.1 (Hypothetical protein); OON59729.1 (Hypothetical protein); OON59733.1 (Hypothetical protein); OON59862.1 (Hypothetical protein); OON59977.1 (Outer envelope protein); OON60043.1 (Hypothetical protein); OON60100.1 (Protease); OON59317.1 (Hypothetical protein); OON59360.1 (RNA helicase); OON59399.1 (Hypothetical protein); OON59178.1 (Hypothetical protein) -> Mostly uncharacterized, incl. Endopeptidase activity, and 6-phosphogluconolactonase activity
OON62100.1 (SIMPL domain-containing protein); OON62123.1 (DUF2807 domain-containing protein); OON62156.1 (Hypothetical protein); OON62160.1 (Hypothetical protein); OON64554.1 (Trypsin); OON64564.1 (Hypothetical protein); OON62264.1 (Pilus assembly protein PilZ); OON62411.1 (Hypothetical protein); OON62543.1 (GNAT family N-acetyltransferase); OON62615.1 (Hypothetical protein); OON62635.1 (Metallophosphatase); OON62737.1 (Transcription factor); OON63067.1 (Methyltransferase type 12); OON63110.1 (Hypothetical protein); OON63111.1 (DUF2807 domain-containing protein); OON63112.1 (Hypothetical protein); OON63326.1 (Hypothetical protein); OON63433.1 (Hypothetical protein); OON63699.1 (Hypothetical protein); OON63711.1 (Hypothetical protein); OON63798.1 (PEP-CTERM sorting domain-containing protein); OON63845.1 (MFS transporter); OON64172.1 (Hypothetical protein); OON64248.1 (Phospholipase); OON60458.1 (Hypothetical protein); OON60473.1 (Esterase); OON60663.1 (Histidinol phosphate phosphatase); OON60711.1 (Endonuclease/exonuclease/phosphatase); OON61296.1 (Hypothetical protein); OON60841.1 (Hypothetical protein); OON60952.1 (Peptidase M48); OON59727.1 (Chromosome segregation protein SMC); OON59728.1 (Hypothetical protein); OON59729.1 (Hypothetical protein); OON59733.1 (Hypothetical protein); OON59862.1 (Hypothetical protein); OON59977.1 (Outer envelope protein); OON60043.1 (Hypothetical protein); OON60100.1 (Protease); OON59317.1 (Hypothetical protein); OON59360.1 (RNA helicase); OON59178.1 (Hypothetical protein) -> Mostly uncharacterized, incl. Endopeptidase activity, and DNA catabolic process
OON62100.1 (SIMPL domain-containing protein); OON62123.1 (DUF2807 domain-containing protein); OON62156.1 (Hypothetical protein); OON62160.1 (Hypothetical protein); OON64554.1 (Trypsin); OON64564.1 (Hypothetical protein); OON62411.1 (Hypothetical protein); OON62543.1 (GNAT family N-acetyltransferase); OON62635.1 (Metallophosphatase); OON62737.1 (Transcription factor); OON63067.1 (Methyltransferase type 12); OON63110.1 (Hypothetical protein); OON63111.1 (DUF2807 domain-containing protein); OON63112.1 (Hypothetical protein); OON63326.1 (Hypothetical protein); OON63433.1 (Hypothetical protein); OON63699.1 (Hypothetical protein); OON63711.1 (Hypothetical protein); OON63798.1 (PEP-CTERM sorting domain-containing protein); OON63845.1 (MFS transporter); OON64172.1 (Hypothetical protein); OON64248.1 (Phospholipase); OON60458.1 (Hypothetical protein); OON60473.1 (Esterase); OON60711.1 (Endonuclease/exonuclease/phosphatase); OON61296.1 (Hypothetical protein); OON60841.1 (Hypothetical protein); OON60952.1 (Peptidase M48); OON59733.1 (Hypothetical protein); OON59862.1 (Hypothetical protein); OON59977.1 (Outer envelope protein); OON60043.1 (Hypothetical protein); OON59317.1 (Hypothetical protein); OON59178.1 (Hypothetical protein) -> Mostly uncharacterized, incl. Putative auto-transporter adhesin, head GIN domain, and Serine-type endopeptidase activity
OON62100.1 (SIMPL domain-containing protein); OON62123.1 (DUF2807 domain-containing protein); OON62156.1 (Hypothetical protein); OON64564.1 (Hypothetical protein); OON62411.1 (Hypothetical protein); OON62543.1 (GNAT family N-acetyltransferase); OON62635.1 (Metallophosphatase); OON63067.1 (Methyltransferase type 12); OON63326.1 (Hypothetical protein); OON63433.1 (Hypothetical protein); OON63699.1 (Hypothetical protein); OON63711.1 (Hypothetical protein); OON63798.1 (PEP-CTERM sorting domain-containing protein); OON63845.1 (MFS transporter); OON64172.1 (Hypothetical protein); OON64248.1 (Phospholipase); OON60458.1 (Hypothetical protein); OON60473.1 (Esterase); OON60711.1 (Endonuclease/exonuclease/phosphatase); OON61296.1 (Hypothetical protein); OON60841.1 (Hypothetical protein); OON60952.1 (Peptidase M48); OON59733.1 (Hypothetical protein); OON59862.1 (Hypothetical protein); OON59977.1 (Outer envelope protein); OON60043.1 (Hypothetical protein); OON59317.1 (Hypothetical protein); OON59178.1 (Hypothetical protein) -> Mostly uncharacterized, incl. Endopeptidase activity, and Virion
